Fatty acid synthesis in Jatropha curcas
Subsystem of Jatropha curcas (marce2336/JcLipidWorflow), a genome-scale metabolic model of Jatropha curcas. It holds 7 reactions and 29 genes.

reaction | equation | compartment | EC | gene rule | PMID
HetACCase: Heteromeric_ACCase | Acetyl-CoA + CO2 + H2O + ATP -> Malonyl-CoA + ADP + Hydrogen phosphate + 2 H+ | plastid | 6.4.1.2 | (CAC3 or LOC105643014) and accD | -
FAS_a: Fatty Acid Synthase | C16-0acyl + Malonyl-CoA + NADH + NADPH + 3 H+ -> C18-0acyl + CO2 + CoA + H2O + NAD+ + NADP+ | plastid | 2.3.1.179, 1.1.1.100, 2.3.1.-, 1.3.1.9, 3.1.2.14 | FAB1 and (LOC105632642 or LOC105632643 or LOC105644771 or LOC105640730) and (LOC105634472 or LOC105646511) and (FAT-L2 or FAT-L3 or FATB or FATA) | -
SACPD: StearoylACP desaturase | C18-0acyl + 2 Ferredoxin-reduced + O2 + 2 H+ -> C18-1acyl + 2 Ferredoxin-oxidized + 2 H2O | plastid | 1.14.19.2, 3.1.2.14 | (SSI2 or FTM1 or LOC105644924 or SAD) and (FAT-L2 or FAT-L3 or FATB or FATA) | -
FAS_b: Fatty Acid Synthase | Acetyl-CoA + 7 Malonyl-CoA + 7 NADH + 7 NADPH + 20 H+ -> C16-0acyl + 7 CO2 + 8 CoA + 6 H2O + 7 NAD+ + 7 NADP+ | plastid | 2.3.1.39, 2.3.1.180, 2.3.1.179, 1.1.1.100, 4.2.1.59, 1.3.1.9, 3.1.2.14 | EMB3147 and LOC105645991 and (KASI or LOC105645646) and (LOC105632642 or LOC105632643 or LOC105640730 or LOC105644771 or LOC105650403) and LOC105645386 and (LOC105634472 or LOC105646511) and (FAT-L2 or FAT-L3 or FATB) | -
nadMDH: NAD_Malate dehydrogenasePlastidial | Oxaloacetate + NADH + H+ <-> NAD+ + L-Malate | plastid | 1.1.1.37 | LOC105632136 or MDH | -
MEp: Malic_Enzyme plastidial | L-Malate + NADP+ -> Pyruvate + CO2 + NADPH | plastid | 1.1.1.40 | NADP-ME4 or LOC105637856 or LOC105638224 | -
nadpMDH: NADP_Malate dehydrogenasePlastidial | Oxaloacetate + NADPH + H+ -> NADP+ + L-Malate | plastid | 1.1.1.37 | LOC105632136 or MDH | -